L-tryptophan biosynthesis in Snodgrassella communis

Class: Amino-acid biosynthesis. Proteins placed by automatic annotation (unreviewed entries).

Sub-pathway: L-tryptophan from chorismate
Step 1 of 5: anthranilate synthase (EC 4.1.3.27). Genes: trpE (SALWKB29_1395, A0A066TIB3)
  chorismate + L-glutamine = anthranilate + pyruvate + L-glutamate + H(+) [RHEA:21732]
Step 2 of 5: anthranilate phosphoribosyltransferase (EC 2.4.2.18). Genes: trpD (SALWKB29_0758, A0A066TL80)
  N-(5-phospho-beta-D-ribosyl)anthranilate + diphosphate = 5-phospho-alpha-D-ribose 1-diphosphate + anthranilate [RHEA:11768]
Step 3 of 5: phosphoribosylanthranilate isomerase (EC 5.3.1.24). Genes: trpF (SALWKB29_1548, A0A836MQ44)
  N-(5-phospho-beta-D-ribosyl)anthranilate = 1-(2-carboxyphenylamino)-1-deoxy-D-ribulose 5-phosphate [RHEA:21540]
Step 4 of 5: indole-3-glycerol-phosphate synthase (EC 4.1.1.48). Genes: trpC (SALWKB29_0827, A0A066TJC9)
  1-(2-carboxyphenylamino)-1-deoxy-D-ribulose 5-phosphate + H(+) = (1S,2R)-1-C-(indol-3-yl)glycerol 3-phosphate + CO2 + H2O [RHEA:23476]
Step 5 of 5: tryptophan synthase (EC 4.2.1.20). Genes: trpB (SALWKB29_1550, A0A836MP79), trpA (SALWKB29_1554, A0A836MQS6)
  (1S,2R)-1-C-(indol-3-yl)glycerol 3-phosphate + L-serine = D-glyceraldehyde 3-phosphate + L-tryptophan + H2O [RHEA:10532]
